# Phytohormone action > ethylene > perception and signal transduction > receptor regulatory factor (TRP1)

Organism: Carpinus fangiana
Source: MapMan bin assignment (PLAZA 5.0)

Genes assigned to this bin (1):
- Cfa012892

Identifier: 11.5.2.3
Parent bin: Phytohormone action > ethylene > perception and signal transduction
